# Glycine, serine and threonine metabolism - Campylobacter iguaniorum
KEGG pathway caj00260
Organism: Campylobacter iguaniorum (Prokaryotes > Bacteria > Campylobacterota > Campylobacter)
The steps and any description are KEGG's general ones. This genome's genes are matched to them by orthology.
Class: Metabolism > Amino acid metabolism

[Threonine biosynthesis, aspartate => homoserine => threonine (module M00018, complete in this genome)]
1) L-Aspartate => 4-Phospho-L-aspartate. ATP + L-Aspartate <=> ADP + 4-Phospho-L-aspartate (R00480, EC 2.7.2.4). Catalysed by aspartate kinase: lysC (CIG1485E_1161).
2) 4-Phospho-L-aspartate => L-Aspartate 4-semialdehyde. L-Aspartate 4-semialdehyde + Orthophosphate + NADP+ <=> 4-Phospho-L-aspartate + NADPH + H+ (R02291, EC 1.2.1.11). Catalysed by aspartate-semialdehyde dehydrogenase: asd (CIG1485E_0409).
3) L-Aspartate 4-semialdehyde <=> L-Homoserine. L-Homoserine + NAD+ <=> L-Aspartate 4-semialdehyde + NADH + H+ (R01773, EC 1.1.1.3). Catalysed by homoserine dehydrogenase: hom (CIG1485E_0305). Alternatively: L-Homoserine + NADP+ <=> L-Aspartate 4-semialdehyde + NADPH + H+ (R01775, EC 1.1.1.3). Catalysed by homoserine dehydrogenase: hom.
4) L-Homoserine => O-Phospho-L-homoserine. ATP + L-Homoserine <=> ADP + O-Phospho-L-homoserine (R01771, EC 2.7.1.39). Catalysed by homoserine kinase: thrB (CIG1485E_0375).
5) O-Phospho-L-homoserine => L-Threonine. O-Phospho-L-homoserine + H2O <=> L-Threonine + Orthophosphate (R01466, EC 4.2.3.1). Catalysed by threonine synthase: thrC (CIG1485E_1129).

[Serine biosynthesis, glycerate-3P => serine (module M00020, complete in this genome)]
1) 3-Phospho-D-glycerate <=> 3-Phosphonooxypyruvate. 3-Phospho-D-glycerate + NAD+ <=> 3-Phosphonooxypyruvate + NADH + H+ (R01513, EC 1.1.1.95). Catalysed by D-3-phosphoglycerate dehydrogenase / 2-oxoglutarate reductase: serA (CIG1485E_1274).
2) 3-Phosphonooxypyruvate <=> O-Phospho-L-serine. O-Phospho-L-serine + 2-Oxoglutarate <=> 3-Phosphonooxypyruvate + L-Glutamate (R04173, EC 2.6.1.52). Catalysed by phosphoserine aminotransferase: serC (CIG1485E_0267).
3) O-Phospho-L-serine => L-Serine. O-Phospho-L-serine + H2O <=> L-Serine + Orthophosphate (R00582, EC 3.1.3.3). Catalysed by phosphoserine phosphatase: serB (CIG1485E_0347).

[Further reactions]
* Glycine <=> L-Serine. 5,10-Methylenetetrahydrofolate + Glycine + H2O <=> Tetrahydrofolate + L-Serine (R00945, EC 2.1.2.1). Catalysed by glycine hydroxymethyltransferase: glyA (CIG1485E_1186).
* L-Serine => Pyruvate. L-Serine <=> Pyruvate + Ammonia (R00220, EC 4.3.1.17, 4.3.1.19). Catalysed by L-serine dehydratase: sdaA (CIG1485E_0275); threonine dehydratase: ilvA (CIG1485E_0795).
* L-Allothreonine => L-2-Amino-3-oxobutanoic acid. L-Allothreonine + NADP+ <=> L-2-Amino-3-oxobutanoic acid + NADPH + H+ (R10851, EC 1.1.1.381). Catalysed by 3-hydroxy acid dehydrogenase / malonic semialdehyde reductase: CIG1485E_0892.
* L-Threonine => 2-Oxobutanoate. L-Threonine <=> 2-Oxobutanoate + Ammonia (R00996, EC 4.3.1.19). Catalysed by threonine dehydratase: ilvA.
* L-Serine => Phosphatidylserine. CDP-diacylglycerol + L-Serine <=> CMP + Phosphatidylserine (R01800, EC 2.7.8.8). Catalysed by CDP-diacylglycerol---serine O-phosphatidyltransferase: pssA (CIG1485E_1357).
* L-Serine => L-Tryptophan. L-Serine + Indoleglycerol phosphate <=> L-Tryptophan + D-Glyceraldehyde 3-phosphate + H2O (R02722, EC 4.2.1.20). Catalysed by tryptophan synthase alpha chain: trpA (CIG1485E_0368); tryptophan synthase beta chain: trpB (CIG1485E_0367).
* 2-Phospho-D-glycerate <=> 3-Phospho-D-glycerate (R01518, EC 5.4.2.12). Catalysed by 2,3-bisphosphoglycerate-independent phosphoglycerate mutase: pgm (CIG1485E_1370).

[Modules complete in this genome]
* Serine biosynthesis, glycerate-3P => serine (M00020)
* Threonine biosynthesis, aspartate => homoserine => threonine (M00018)
